Reactions with no subsystem in Saccharomyces cerevisiae S288C (part 13 of 21)
Subsystem of PanModelwithfullOG (Yeast-Species-GEMs, pan), a genome-scale metabolic model of Saccharomyces cerevisiae S288C. It holds 2502 reactions and 2359 genes.

1386. O2 transport (r_1977)
   oxygen [cytoplasm] <-> oxygen [endoplasmic reticulum]
   MetaNetX MNXR102090

1387. O2 transport (r_1978)
   oxygen [cytoplasm] <-> oxygen [mitochondrion]
   MetaNetX MNXR102090

1388. O2 transport (r_1979)
   oxygen [extracellular] <-> oxygen [cytoplasm]
   MetaNetX MNXR102090

1389. O2 transport (r_1980)
   oxygen [cytoplasm] <-> oxygen [peroxisome]
   MetaNetX MNXR102090

1390. octadecanoate (n-C18:0) transport (r_1981)
   stearate [extracellular] <-> stearate [cytoplasm]
   MetaNetX MNXR99109

1391. octadecanoate (n-C18:0) transport (r_1236)
   stearate [cytoplasm] <-> stearate [peroxisome]
   Genes: (PXA2 [YKL188C] and Vanderwaltozyma_polyspora@Seq_369) or (PXA2 [YKL188C] and PXA1 [YPL147W]) or (PXA2 [YKL188C] and yHAB159_Kazachstania_solicola@Seq_1367) or (PXA2 [YKL188C] and yHMPu5000034946_Ambrosiozyma_oregonensis@Seq_2469) or (yHAB159_Kazachstania_solicola@Seq_3762 and Vanderwaltozyma_polyspora@Seq_369) or (yHAB159_Kazachstania_solicola@Seq_3762 and PXA1 [YPL147W]) or (yHAB159_Kazachstania_solicola@Seq_3762 and yHAB159_Kazachstania_solicola@Seq_1367) or (yHAB159_Kazachstania_solicola@Seq_3762 and yHMPu5000034946_Ambrosiozyma_oregonensis@Seq_2469)
   MetaNetX MNXR99109

1392. stearate [cytoplasm] SLIME rxn (r_3977)
   stearate -> 0.283475 fatty acid backbone + 0.284483 C18:0 chain  (cytoplasm)
   Note: NOTES: pseudo-reaction part of the SLIMEr formalism (PR #112); units in mg/gDWh

1393. stearate transport, cytoplasm-ER membrane (r_3512)
   stearate [cytoplasm] <-> stearate [endoplasmic reticulum membrane]
   MetaNetX MNXR99109

1394. octadecanoate (n-C18:0) transport, cytoplasm-lipid particle (r_3573)
   stearate [cytoplasm] <-> stearate [lipid particle]
   MetaNetX MNXR99109

1395. stearate transport, cell envelope-cytoplasm (r_3610)
   stearate [cell envelope] <-> stearate [cytoplasm]
   MetaNetX MNXR99109

1396. stearate transport, mitochondrial membrane-cytoplasm (r_3679)
   stearate [mitochondrial membrane] <-> stearate [cytoplasm]
   MetaNetX MNXR99109

1397. oxidized glutathione uniport (r_1990)
   glutathione disulfide [extracellular] -> glutathione disulfide [cytoplasm]
   Genes: OPT1 [YJL212C]
   MetaNetX MNXR100443

1398. palmitoyl-CoA transport (r_1995)
   palmitoyl-CoA [cytoplasm] <-> palmitoyl-CoA [endoplasmic reticulum]
   MetaNetX MNXR103046

1399. PAP uniport (r_1998)
   adenosine 3',5'-bismonophosphate [extracellular] <-> adenosine 3',5'-bismonophosphate [cytoplasm]
   MetaNetX MNXR102382

1400. 3'-Phosphoadenylylsulfate:estrone 3-sulfotransferase (r_4914), EC 2.8.2.15, 2.8.2.4
   3'-phospho-5'-adenylyl sulfate + estrone <-> adenosine 3',5'-bismonophosphate + H+ + estrone 3-sulfate  (cytoplasm)
   Genes: Fusarium_graminearum@Seq_7121
   KEGG R02350; MetaNetX MNXR107457

1401. Estrone 3-sulfate sulfohydrolase (r_4681), EC 3.1.6.1, 3.1.6.2
   H2O + estrone 3-sulfate -> H+ + sulphate + estrone  (cytoplasm)
   Genes: Geotrichum_candidum@Seq_6471 or Kluyveromyces_lactis@Seq_2294 or yHMPu5000034673_Blastobotrys_nivea@Seq_3696 or yHMPu5000034952_Citeromyces_siamensis@Seq_3458 or yHMPu5000035011_Candida_pyralidae@Seq_4813 or Ogataea_methanolica@Seq_1380 or Ogataea_methanolica@Seq_3149 or yHMPu5000026142_Citeromyces_matritensis@Seq_5573 or yHMPu5000026142_Citeromyces_matritensis@Seq_6079 or yHMPu5000034604_Sporopachydermia_lactativora@Seq_3915 or yHMPu5000035041_Ambrosiozyma_pseudovanderkliftii@Seq_4312 or yHMPu5000035633_Candida_hispaniensis@Seq_4146 or yHMPu5000035688_Cyberlindnera_xylosilytica@Seq_6481
   KEGG R03980; MetaNetX MNXR108566

1402. R02354 (r_5058), EC 1.6.5.2
   H+ + NADH + oxygen + estrone -> H2O + NAD + 2-hydroxyestrone  (cytoplasm)
   Genes: Stagonospora_nodorum@Seq_11395 or Sporopachydermia_quercuum@Seq_5820 or Fusarium_graminearum@Seq_3680 or yHMPu5000034742_Lipomyces_suomiensis@Seq_5736 or Stagonospora_nodorum@Seq_1625 or Aspergillus_nidulans@Seq_3801 or Stagonospora_nodorum@Seq_7114 or Stagonospora_nodorum@Seq_1491 or Neurospora_crassa@Seq_6565 or Neurospora_crassa@Seq_1100
   KEGG R03816; MetaNetX MNXR108448

1403. R02355 (r_5059), EC 1.14.14.1
   H+ + NADPH + oxygen + estrone -> H2O + NADP(+) + 2-hydroxyestrone  (cytoplasm)
   Genes: Stagonospora_nodorum@Seq_11395 or Sporopachydermia_quercuum@Seq_5820 or Fusarium_graminearum@Seq_3680 or yHMPu5000034742_Lipomyces_suomiensis@Seq_5736 or Stagonospora_nodorum@Seq_1625 or Aspergillus_nidulans@Seq_3801 or Stagonospora_nodorum@Seq_7114 or Stagonospora_nodorum@Seq_1491 or Neurospora_crassa@Seq_6565 or Neurospora_crassa@Seq_1100
   KEGG R02354; MetaNetX MNXR107459

1404. phosphate transport (r_2008)
   phosphate [cytoplasm] <-> phosphate [vacuole]
   Genes: PHO87 [YCR037C] or yHAB143_Kazachstania_siamensis@Seq_4423 or yHAB155_Kazachstania_spencerorum@Seq_1192 or yHAB155_Kazachstania_spencerorum@Seq_4105 or yHMPu5000035650_Trigonopsis_variabilis@Seq_3738
   MetaNetX MNXR102871

1405. protoporphyrinogen IX transport (r_2022)
   protoporphyrinogen [cytoplasm] <-> protoporphyrinogen [mitochondrion]
   MetaNetX MNXR103127

1406. PRPP transport (r_2023)
   PRPP [cytoplasm] <-> PRPP [mitochondrion]
   MetaNetX MNXR103216

1407. pyrimidine phosphatase (r_2030)
   5-amino-6-(5-phosphoribitylamino)uracil + H2O -> 5-amino-6-(D-ribitylamino)uracil + phosphate  (cytoplasm)
   Genes: yHMPu5000034646_Wickerhamiella_cacticola@Seq_5348
   MetaNetX MNXR96145

1408. pyrophosphate transport (r_2032)
   diphosphate [cytoplasm] <-> diphosphate [mitochondrion]
   MetaNetX MNXR103112

1409. riboflavin transport (r_2040)
   riboflavin [extracellular] -> riboflavin [cytoplasm]
   Genes: MCH5 [YOR306C]
   MetaNetX MNXR104033

1410. ribose transporter (r_2041)
   D-ribose [extracellular] -> D-ribose [cytoplasm]
   Genes: Debaryomyces_hansenii@Seq_5360 or Kazachstania_naganishii@Seq_1292 or Kazachstania_naganishii@Seq_324 or Lachancea_waltii@Seq_4698 or Saccharomyces_eubayanus@Seq_1544 or Saccharomyces_eubayanus@Seq_2475 or Saccharomyces_eubayanus@Seq_2501 or Saccharomyces_eubayanus@Seq_2947 or Saccharomyces_eubayanus@Seq_3029 or Saccharomyces_eubayanus@Seq_4101 or Saccharomyces_kudriavzevii@Seq_3853 or Saccharomyces_kudriavzevii@Seq_4460 or Saccharomyces_mikatae@Seq_729 or Saccharomyces_paradoxus@Seq_3479 or Saccharomyces_paradoxus@Seq_356 or Saccharomyces_paradoxus@Seq_4738 or Saccharomyces_uvarum@Seq_1308 or Saccharomyces_uvarum@Seq_8 or Tetrapisispora_blattae@Seq_1400 or HXT5 [YHR096C] or yHAB133_Kazachstania_unispora@Seq_2940 or yHAB133_Kazachstania_unispora@Seq_3118 or yHAB133_Kazachstania_unispora@Seq_4286 or yHAB133_Kazachstania_unispora@Seq_4409 or yHAB134_Kazachstania_turicensis@Seq_3939 or yHAB143_Kazachstania_siamensis@Seq_2362 or yHAB143_Kazachstania_siamensis@Seq_2868 or yHAB143_Kazachstania_siamensis@Seq_3341 or yHAB143_Kazachstania_siamensis@Seq_4837 or yHAB143_Kazachstania_siamensis@Seq_4849 or yHAB143_Kazachstania_siamensis@Seq_5048 or yHAB143_Kazachstania_siamensis@Seq_770 or yHAB153_Kazachstania_rosinii@Seq_1415 or yHAB153_Kazachstania_rosinii@Seq_31 or yHAB153_Kazachstania_rosinii@Seq_3258 or yHAB153_Kazachstania_rosinii@Seq_4073 or yHAB153_Kazachstania_rosinii@Seq_4843 or yHAB153_Kazachstania_rosinii@Seq_683 or yHAB154_Kazachstania_transvaalensis@Seq_3285 or yHAB155_Kazachstania_spencerorum@Seq_6327 or yHAB158_Kazachstania_viticola@Seq_1294 or yHAB158_Kazachstania_viticola@Seq_2494 or yHAB158_Kazachstania_viticola@Seq_3544 or yHAB159_Kazachstania_solicola@Seq_5298 or yHAB166_Kazachstania_yakushimaensis@Seq_3043 or yHAB166_Kazachstania_yakushimaensis@Seq_664 or yHMPu5000026142_Citeromyces_matritensis@Seq_2394 or yHMPu5000034631_Martiniozyma_abiesophila@Seq_2345 or yHMPu5000034875_Tetrapisispora_fleetii@Seq_2734 or yHMPu5000034998_Cephaloascus_albidus@Seq_5000 or yHMPu5000035335_Candida_blattae@Seq_4976 or yHMPu5000035684_Kloeckera_hatyaiensis@Seq_2683 or yHMPu5000035684_Kloeckera_hatyaiensis@Seq_3088 or yHMPu5000035684_Kloeckera_hatyaiensis@Seq_3430 or yHMPu5000035684_Kloeckera_hatyaiensis@Seq_3963
   MetaNetX MNXR104036

1411. squalene transport (r_2053)
   squalene [cytoplasm] <-> squalene [endoplasmic reticulum]
   MetaNetX MNXR104530

1412. squalene-2,3-epoxide transport (r_2054)
   (S)-2,3-epoxysqualene [endoplasmic reticulum] <-> (S)-2,3-epoxysqualene [cytoplasm]
   MetaNetX MNXR104505

1413. thiamin phosphatase (r_2064)
   H2O + TMP -> phosphate + thiamine  (cytoplasm)
   Genes: Saccharomyces_arboricola@Seq_1113 or Saccharomyces_eubayanus@Seq_3390 or DIA3 [YDL024C]
   MetaNetX MNXR104823

1414. thiamine-phosphate kinase (r_2069)
   ATP + TMP -> ADP + TDP  (cytoplasm)
   MetaNetX MNXR104907

1415. trehalose vacuolar transport (r_2080)
   trehalose [cytoplasm] <-> trehalose [vacuole]
   MetaNetX MNXR104933

1416. water diffusion (r_2094)
   H2O [cytoplasm] <-> H2O [endoplasmic reticulum]
   Genes: AQY2 [YLL052C] or AQY1 [YPR192W]
   MetaNetX MNXR98641

1417. water diffusion (r_2095)
   H2O [cytoplasm] <-> H2O [Golgi]
   MetaNetX MNXR98641

1418. water diffusion (r_2096)
   H2O [cytoplasm] <-> H2O [mitochondrion]
   MetaNetX MNXR98641

1419. water diffusion (r_2097)
   H2O [cytoplasm] <-> H2O [nucleus]
   MetaNetX MNXR98641

1420. water diffusion (r_2098)
   H2O [cytoplasm] <-> H2O [peroxisome]
   MetaNetX MNXR98641

1421. water diffusion (r_2099)
   H2O [cytoplasm] <-> H2O [vacuole]
   MetaNetX MNXR98641

1422. xanthosine transport (r_2103)
   xanthosine [extracellular] -> xanthosine [cytoplasm]
   MetaNetX MNXR105247

1423. xylitol transport (r_2105)
   xylitol [extracellular] <-> xylitol [cytoplasm]
   Genes: Debaryomyces_hansenii@Seq_5360 or Kazachstania_naganishii@Seq_1292 or Kazachstania_naganishii@Seq_324 or Lachancea_waltii@Seq_4698 or Saccharomyces_eubayanus@Seq_1544 or Saccharomyces_eubayanus@Seq_2475 or Saccharomyces_eubayanus@Seq_2501 or Saccharomyces_eubayanus@Seq_2947 or Saccharomyces_eubayanus@Seq_3029 or Saccharomyces_eubayanus@Seq_4101 or Saccharomyces_kudriavzevii@Seq_3853 or Saccharomyces_kudriavzevii@Seq_4460 or Saccharomyces_mikatae@Seq_729 or Saccharomyces_paradoxus@Seq_3479 or Saccharomyces_paradoxus@Seq_356 or Saccharomyces_paradoxus@Seq_4738 or Saccharomyces_uvarum@Seq_1308 or Saccharomyces_uvarum@Seq_8 or Tetrapisispora_blattae@Seq_1400 or HXT5 [YHR096C] or FPS1 [YLL043W] or yHAB133_Kazachstania_unispora@Seq_2940 or yHAB133_Kazachstania_unispora@Seq_3118 or yHAB133_Kazachstania_unispora@Seq_4286 or yHAB133_Kazachstania_unispora@Seq_4409 or yHAB134_Kazachstania_turicensis@Seq_3939 or yHAB143_Kazachstania_siamensis@Seq_2362 or yHAB143_Kazachstania_siamensis@Seq_2868 or yHAB143_Kazachstania_siamensis@Seq_3341 or yHAB143_Kazachstania_siamensis@Seq_4837 or yHAB143_Kazachstania_siamensis@Seq_4849 or yHAB143_Kazachstania_siamensis@Seq_5048 or yHAB143_Kazachstania_siamensis@Seq_770 or yHAB153_Kazachstania_rosinii@Seq_1415 or yHAB153_Kazachstania_rosinii@Seq_31 or yHAB153_Kazachstania_rosinii@Seq_3258 or yHAB153_Kazachstania_rosinii@Seq_4073 or yHAB153_Kazachstania_rosinii@Seq_4843 or yHAB153_Kazachstania_rosinii@Seq_683 or yHAB154_Kazachstania_transvaalensis@Seq_3285 or yHAB155_Kazachstania_spencerorum@Seq_6327 or yHAB158_Kazachstania_viticola@Seq_1294 or yHAB158_Kazachstania_viticola@Seq_2494 or yHAB158_Kazachstania_viticola@Seq_3544 or yHAB159_Kazachstania_solicola@Seq_5298 or yHAB166_Kazachstania_yakushimaensis@Seq_3043 or yHAB166_Kazachstania_yakushimaensis@Seq_664 or yHMPu5000026142_Citeromyces_matritensis@Seq_2394 or yHMPu5000026152_Torulaspora_franciscae@Seq_3013 or yHMPu5000034631_Martiniozyma_abiesophila@Seq_2345 or yHMPu5000034875_Tetrapisispora_fleetii@Seq_2734 or yHMPu5000034952_Citeromyces_siamensis@Seq_8002 or yHMPu5000034998_Cephaloascus_albidus@Seq_5000 or yHMPu5000035335_Candida_blattae@Seq_4976 or yHMPu5000035684_Kloeckera_hatyaiensis@Seq_2683 or yHMPu5000035684_Kloeckera_hatyaiensis@Seq_3088 or yHMPu5000035684_Kloeckera_hatyaiensis@Seq_3430 or yHMPu5000035684_Kloeckera_hatyaiensis@Seq_3963
   MetaNetX MNXR105264

1424. coenzyme A: cytoplasm to LP (r_2125)
   CoA [cytoplasm] <-> CoA [lipid particle]
   KEGG R00197; MetaNetX MNXR106428

1425. proton leak (r_2129)
   H+ [cytoplasm] -> H+ [mitochondrion]
   MetaNetX MNXR100765

1426. 14-demethyllanosterol transport (r_2136)
   14-demethyllanosterol [extracellular] <-> 14-demethyllanosterol [cytoplasm]
   MetaNetX MNXR137169

1427. octanoate (n-C8:0) transport (r_2184)
   octanoate [extracellular] <-> octanoate [cytoplasm]
   MetaNetX MNXR99126

1428. fatty acid transport (r_1776)
   octanoate [cytoplasm] <-> octanoate [peroxisome]
   MetaNetX MNXR99126

1429. decanoate (n-C10:0) transport (r_2185)
   decanoate [extracellular] <-> decanoate [cytoplasm]
   MetaNetX MNXR135772

1430. fatty acid transport (r_1770)
   decanoate [cytoplasm] <-> decanoate [peroxisome]
   MetaNetX MNXR135772

1431. laurate (n-C12:0) transport (r_2186)
   laurate [extracellular] <-> laurate [cytoplasm]
   MetaNetX MNXR135773

1432. fatty acid transport (r_1771)
   laurate [cytoplasm] <-> laurate [peroxisome]
   Genes: (PXA2 [YKL188C] and Vanderwaltozyma_polyspora@Seq_369) or (PXA2 [YKL188C] and PXA1 [YPL147W]) or (PXA2 [YKL188C] and yHAB159_Kazachstania_solicola@Seq_1367) or (PXA2 [YKL188C] and yHMPu5000034946_Ambrosiozyma_oregonensis@Seq_2469) or (yHAB159_Kazachstania_solicola@Seq_3762 and Vanderwaltozyma_polyspora@Seq_369) or (yHAB159_Kazachstania_solicola@Seq_3762 and PXA1 [YPL147W]) or (yHAB159_Kazachstania_solicola@Seq_3762 and yHAB159_Kazachstania_solicola@Seq_1367) or (yHAB159_Kazachstania_solicola@Seq_3762 and yHMPu5000034946_Ambrosiozyma_oregonensis@Seq_2469)
   MetaNetX MNXR135773

1433. laurate transport, cytoplasm-ER membrane (r_3508)
   laurate [cytoplasm] <-> laurate [endoplasmic reticulum membrane]
   MetaNetX MNXR135773

1434. laurate transport, ER membrane-lipid particle (r_3681)
   laurate [endoplasmic reticulum membrane] <-> laurate [lipid particle]
   MetaNetX MNXR135773

1435. butyrate (n-C4:0) transport (r_2190)
   butyrate [extracellular] <-> butyrate [cytoplasm]
   Genes: AQR1 [YNL065W]

1436. butyrate (n-C4:0) transport, cytoplasm-peroxisome (r_2229)
   butyrate [cytoplasm] <-> butyrate [peroxisome]

1437. Butanoate:CoA ligase (AMP-forming) (r_5138), EC 1.3.1.72
   ATP + CoA + butyrate -> AMP + diphosphate + butanoyl-CoA  (cytoplasm)
   Genes: Saitoella_complicata@Seq_4283
   KEGG R07507; MetaNetX MNXR111128

1438. hexanoate (n-C6:0) transport (r_2191)
   hexanoate [extracellular] <-> hexanoate [cytoplasm]
   Genes: AQR1 [YNL065W]
   MetaNetX MNXR100750

1439. hexanoate (n-C6:0) transport, cytoplasm-peroxisome (r_2230)
   hexanoate [cytoplasm] <-> hexanoate [peroxisome]
   MetaNetX MNXR100750

1440. MNXR118551 (r_4965)
   ATP + CoA + hexanoate -> AMP + diphosphate + hexanoyl-CoA  (cytoplasm)
   Genes: Geotrichum_candidum@Seq_2298
   MetaNetX MNXR118551

1441. octadecenoate (n-C18:1) transport (r_2192)
   oleate [extracellular] <-> oleate [cytoplasm]
   MetaNetX MNXR99110

1442. oleate [cytoplasm] SLIME rxn (r_3978)
   oleate -> 0.281459 fatty acid backbone + 0.282467 C18:1 chain  (cytoplasm)
   Note: NOTES: pseudo-reaction part of the SLIMEr formalism (PR #112); units in mg/gDWh

1443. octadecenoate (n-C18:1) transport, cytoplasm-peroxisome (r_2231)
   oleate [cytoplasm] <-> oleate [peroxisome]
   Genes: (PXA2 [YKL188C] and Vanderwaltozyma_polyspora@Seq_369) or (PXA2 [YKL188C] and PXA1 [YPL147W]) or (PXA2 [YKL188C] and yHAB159_Kazachstania_solicola@Seq_1367) or (PXA2 [YKL188C] and yHMPu5000034946_Ambrosiozyma_oregonensis@Seq_2469) or (yHAB159_Kazachstania_solicola@Seq_3762 and Vanderwaltozyma_polyspora@Seq_369) or (yHAB159_Kazachstania_solicola@Seq_3762 and PXA1 [YPL147W]) or (yHAB159_Kazachstania_solicola@Seq_3762 and yHAB159_Kazachstania_solicola@Seq_1367) or (yHAB159_Kazachstania_solicola@Seq_3762 and yHMPu5000034946_Ambrosiozyma_oregonensis@Seq_2469)
   MetaNetX MNXR99110

1444. oleate transport, cytoplasm-ER membrane (r_3513)
   oleate [cytoplasm] <-> oleate [endoplasmic reticulum membrane]
   MetaNetX MNXR99110

1445. octadecenoate (n-C18:1) transport, cytoplasm-lipid particle (r_3574)
   oleate [cytoplasm] <-> oleate [lipid particle]
   MetaNetX MNXR99110

1446. oleate transport, cell envelope-cytoplasm (r_3611)
   oleate [cell envelope] <-> oleate [cytoplasm]
   MetaNetX MNXR99110

1447. oleate transport (r_4613)
   oleate [cytoplasm] <-> oleate [mitochondrion]
   Note: NOTES: added after Gapfilling (PR #185); MNXR99110

1448. malonyl-CoA transport, cytoplasm-ER membrane (r_3514)
   malonyl-CoA [cytoplasm] <-> malonyl-CoA [endoplasmic reticulum membrane]

1449. lauroyl-CoA transport, cytoplasm-ER membrane (r_3515)
   lauroyl-CoA [cytoplasm] <-> lauroyl-CoA [endoplasmic reticulum membrane]

1450. myristoyl-CoA transport, cytoplasm-ER membrane (r_3516)
   myristoyl-CoA [cytoplasm] <-> myristoyl-CoA [endoplasmic reticulum membrane]

1451. palmitoyl-CoA transport, cytoplasm-ER membrane (r_3517)
   palmitoyl-CoA [cytoplasm] <-> palmitoyl-CoA [endoplasmic reticulum membrane]
   MetaNetX MNXR103046

1452. palmitoleoyl-CoA transport, cytoplasm-ER membrane (r_3518)
   palmitoleoyl-CoA(4-) [cytoplasm] <-> palmitoleoyl-CoA(4-) [endoplasmic reticulum membrane]

1453. stearoyl-CoA transport, cytoplasm-ER membrane (r_3519)
   stearoyl-CoA [cytoplasm] <-> stearoyl-CoA [endoplasmic reticulum membrane]
   MetaNetX MNXR104598

1454. lysoPI acyltransferase (1-18:0, 2-16:1), ER membrane (r_2462), EC 2.3.-.-
   stearoyl-CoA + sn-2-acyl-1-lysophosphatidylinositol (16:1) <-> CoA + 1-phosphatidyl-1D-myo-inositol (1-18:0, 2-16:1)  (endoplasmic reticulum membrane)
   Genes: CST26 [YBR042C]

1455. 1-phosphatidyl-1D-myo-inositol (1-18:0, 2-16:1) transport, cytoplasm-ER membrane (r_3564)
   1-phosphatidyl-1D-myo-inositol (1-18:0, 2-16:1) [cytoplasm] <-> 1-phosphatidyl-1D-myo-inositol (1-18:0, 2-16:1) [endoplasmic reticulum membrane]

1456. 1-phosphatidyl-1D-myo-inositol (1-18:0, 2-16:1) transport, ER membrane-Golgi membrane (r_3807)
   1-phosphatidyl-1D-myo-inositol (1-18:0, 2-16:1) [endoplasmic reticulum membrane] <-> 1-phosphatidyl-1D-myo-inositol (1-18:0, 2-16:1) [Golgi membrane]

1457. IPC synthase (PI (1-18:0, 2-16:1) ceramide-1 (C24)) (r_3430), EC 2.-.-.-
   ceramide-1 (C24) [Golgi] + 1-phosphatidyl-1D-myo-inositol (1-18:0, 2-16:1) [Golgi membrane] -> inositol-P-ceramide A (C24) [Golgi] + diglyceride (1-18:0, 2-16:1) [Golgi membrane]
   Genes: KEI1 [YDR367W] and AUR1 [YKL004W]

1458. inositol-P-ceramide A (C24) [Golgi] SLIME rxn (r_1453)
   inositol-P-ceramide A (C24) [Golgi] -> 0.894264 inositol-P-ceramide backbone [Golgi] + 0.284483 C18:0 chain [cytoplasm] + 0.368644 C24:0 chain [cytoplasm]
   Note: NOTES: pseudo-reaction part of the SLIMEr formalism (PR #112); units in mg/gDWh

1459. IPC transport (r_1851)
   inositol-P-ceramide A (C24) [Golgi] <-> inositol-P-ceramide A (C24) [endoplasmic reticulum]

1460. IPC synthase (PI (1-18:0, 2-16:1) ceramide-1 (C26)) (r_3438), EC 2.-.-.-
   ceramide-1 (C26) [Golgi] + 1-phosphatidyl-1D-myo-inositol (1-18:0, 2-16:1) [Golgi membrane] -> inositol-P-ceramide A (C26) [Golgi] + diglyceride (1-18:0, 2-16:1) [Golgi membrane]
   Genes: KEI1 [YDR367W] and AUR1 [YKL004W]

1461. inositol-P-ceramide A (C26) [Golgi] SLIME rxn (r_1454)
   inositol-P-ceramide A (C26) [Golgi] -> 0.922318 inositol-P-ceramide backbone [Golgi] + 0.284483 C18:0 chain [cytoplasm] + 0.396698 C26:0 chain [cytoplasm]
   Note: NOTES: pseudo-reaction part of the SLIMEr formalism (PR #112); units in mg/gDWh

1462. IPC transport (r_1856)
   inositol-P-ceramide A (C26) [Golgi] <-> inositol-P-ceramide A (C26) [endoplasmic reticulum]

1463. IPC synthase (PI (1-18:0, 2-16:1) ceramide-2 (C24)) (r_3462), EC 2.-.-.-
   ceramide-2 (C24) [Golgi] + 1-phosphatidyl-1D-myo-inositol (1-18:0, 2-16:1) [Golgi membrane] -> inositol-P-ceramide B (C24) [Golgi] + diglyceride (1-18:0, 2-16:1) [Golgi membrane]
   Genes: KEI1 [YDR367W] and AUR1 [YKL004W]

1464. inositol-P-ceramide B (C24) [Golgi] SLIME rxn (r_1455)
   inositol-P-ceramide B (C24) [Golgi] -> 0.910264 inositol-P-ceramide backbone [Golgi] + 0.284483 C18:0 chain [cytoplasm] + 0.368644 C24:0 chain [cytoplasm]
   Note: NOTES: pseudo-reaction part of the SLIMEr formalism (PR #112); units in mg/gDWh

1465. IPC transport (r_1852)
   inositol-P-ceramide B (C24) [Golgi] <-> inositol-P-ceramide B (C24) [endoplasmic reticulum]

1466. IPC synthase (PI (1-18:0, 2-16:1) ceramide-2 (C26)) (r_3470), EC 2.-.-.-
   ceramide-2 (C26) [Golgi] + 1-phosphatidyl-1D-myo-inositol (1-18:0, 2-16:1) [Golgi membrane] -> inositol-P-ceramide B (C26) [Golgi] + diglyceride (1-18:0, 2-16:1) [Golgi membrane]
   Genes: KEI1 [YDR367W] and AUR1 [YKL004W]

1467. inositol-P-ceramide B (C26) [Golgi] SLIME rxn (r_1456)
   inositol-P-ceramide B (C26) [Golgi] -> 0.938317 inositol-P-ceramide backbone [Golgi] + 0.284483 C18:0 chain [cytoplasm] + 0.396698 C26:0 chain [cytoplasm]
   Note: NOTES: pseudo-reaction part of the SLIMEr formalism (PR #112); units in mg/gDWh

1468. IPC transport (r_1857)
   inositol-P-ceramide B (C26) [Golgi] <-> inositol-P-ceramide B (C26) [endoplasmic reticulum]

1469. IPC synthase (PI (1-18:0, 2-16:1) ceramide-4 (C24)) (r_3494), EC 2.-.-.-
   ceramide-4 (C24) [Golgi] + 1-phosphatidyl-1D-myo-inositol (1-18:0, 2-16:1) [Golgi membrane] -> inositol-P-ceramide D (C24) [Golgi] + diglyceride (1-18:0, 2-16:1) [Golgi membrane]
   Genes: KEI1 [YDR367W] and AUR1 [YKL004W]

1470. inositol-P-ceramide D (C24) [Golgi] SLIME rxn (r_1457)
   inositol-P-ceramide D (C24) [Golgi] -> 0.942262 inositol-P-ceramide backbone [Golgi] + 0.284483 C18:0 chain [cytoplasm] + 0.368644 C24:0 chain [cytoplasm]
   Note: NOTES: pseudo-reaction part of the SLIMEr formalism (PR #112); units in mg/gDWh

1471. IPC transport (r_1855)
   inositol-P-ceramide D (C24) [Golgi] <-> inositol-P-ceramide D (C24) [endoplasmic reticulum]

1472. IPC synthase (PI (1-18:0, 2-16:1) ceramide-4 (C26)) (r_3502), EC 2.-.-.-
   ceramide-4 (C26) [Golgi] + 1-phosphatidyl-1D-myo-inositol (1-18:0, 2-16:1) [Golgi membrane] -> inositol-P-ceramide D (C26) [Golgi] + diglyceride (1-18:0, 2-16:1) [Golgi membrane]
   Genes: KEI1 [YDR367W] and AUR1 [YKL004W]

1473. inositol-P-ceramide D (C26) [Golgi] SLIME rxn (r_1458)
   inositol-P-ceramide D (C26) [Golgi] -> 0.970316 inositol-P-ceramide backbone [Golgi] + 0.284483 C18:0 chain [cytoplasm] + 0.396698 C26:0 chain [cytoplasm]
   Note: NOTES: pseudo-reaction part of the SLIMEr formalism (PR #112); units in mg/gDWh

1474. IPC transport (r_1860)
   inositol-P-ceramide D (C26) [Golgi] <-> inositol-P-ceramide D (C26) [endoplasmic reticulum]

1475. 1-phosphatidyl-1D-myo-inositol (1-18:0, 2-16:1) transport, ER membrane-vacuolar membrane (r_3839)
   1-phosphatidyl-1D-myo-inositol (1-18:0, 2-16:1) [endoplasmic reticulum membrane] <-> 1-phosphatidyl-1D-myo-inositol (1-18:0, 2-16:1) [vacuolar membrane]

1476. 1-phosphatidyl-1D-myo-inositol (1-18:0, 2-16:1) transport, ER membrane-cell envelope (r_3871)
   1-phosphatidyl-1D-myo-inositol (1-18:0, 2-16:1) [endoplasmic reticulum membrane] <-> 1-phosphatidyl-1D-myo-inositol (1-18:0, 2-16:1) [cell envelope]

1477. 1-phosphatidyl-1D-myo-inositol (1-18:0, 2-16:1) transport, ER membrane-nucleus (r_3931)
   1-phosphatidyl-1D-myo-inositol (1-18:0, 2-16:1) [endoplasmic reticulum membrane] <-> 1-phosphatidyl-1D-myo-inositol (1-18:0, 2-16:1) [nucleus]

1478. lysoPI acyltransferase (1-18:0, 2-18:1), ER membrane (r_2463), EC 2.3.-.-
   stearoyl-CoA + sn-2-acyl-1-lysophosphatidylinositol (18:1) <-> CoA + 1-phosphatidyl-1D-myo-inositol (1-18:0, 2-18:1)  (endoplasmic reticulum membrane)
   Genes: CST26 [YBR042C]

1479. 1-phosphatidyl-1D-myo-inositol (1-18:0, 2-18:1) transport, cytoplasm-ER membrane (r_3568)
   1-phosphatidyl-1D-myo-inositol (1-18:0, 2-18:1) [cytoplasm] <-> 1-phosphatidyl-1D-myo-inositol (1-18:0, 2-18:1) [endoplasmic reticulum membrane]

1480. 1-phosphatidyl-1D-myo-inositol (1-18:0, 2-18:1) transport, ER membrane-Golgi membrane (r_3811)
   1-phosphatidyl-1D-myo-inositol (1-18:0, 2-18:1) [endoplasmic reticulum membrane] <-> 1-phosphatidyl-1D-myo-inositol (1-18:0, 2-18:1) [Golgi membrane]

1481. IPC synthase (PI (1-18:0, 2-18:1) ceramide-1 (C24)) (r_3434), EC 2.-.-.-
   ceramide-1 (C24) [Golgi] + 1-phosphatidyl-1D-myo-inositol (1-18:0, 2-18:1) [Golgi membrane] -> inositol-P-ceramide A (C24) [Golgi] + diglyceride (1-18:0, 2-18:1) [Golgi membrane]
   Genes: KEI1 [YDR367W] and AUR1 [YKL004W]

1482. IPC synthase (PI (1-18:0, 2-18:1) ceramide-1 (C26)) (r_3442), EC 2.-.-.-
   ceramide-1 (C26) [Golgi] + 1-phosphatidyl-1D-myo-inositol (1-18:0, 2-18:1) [Golgi membrane] -> inositol-P-ceramide A (C26) [Golgi] + diglyceride (1-18:0, 2-18:1) [Golgi membrane]
   Genes: KEI1 [YDR367W] and AUR1 [YKL004W]

1483. IPC synthase (PI (1-18:0, 2-18:1) ceramide-2 (C24)) (r_3466), EC 2.-.-.-
   ceramide-2 (C24) [Golgi] + 1-phosphatidyl-1D-myo-inositol (1-18:0, 2-18:1) [Golgi membrane] -> inositol-P-ceramide B (C24) [Golgi] + diglyceride (1-18:0, 2-18:1) [Golgi membrane]
   Genes: KEI1 [YDR367W] and AUR1 [YKL004W]

1484. IPC synthase (PI (1-18:0, 2-18:1) ceramide-2 (C26)) (r_3474), EC 2.-.-.-
   ceramide-2 (C26) [Golgi] + 1-phosphatidyl-1D-myo-inositol (1-18:0, 2-18:1) [Golgi membrane] -> inositol-P-ceramide B (C26) [Golgi] + diglyceride (1-18:0, 2-18:1) [Golgi membrane]
   Genes: KEI1 [YDR367W] and AUR1 [YKL004W]

1485. IPC synthase (PI (1-18:0, 2-18:1) ceramide-4 (C24)) (r_3498), EC 2.-.-.-
   ceramide-4 (C24) [Golgi] + 1-phosphatidyl-1D-myo-inositol (1-18:0, 2-18:1) [Golgi membrane] -> inositol-P-ceramide D (C24) [Golgi] + diglyceride (1-18:0, 2-18:1) [Golgi membrane]
   Genes: KEI1 [YDR367W] and AUR1 [YKL004W]

1486. IPC synthase (PI (1-18:0, 2-18:1) ceramide-4 (C26)) (r_3506), EC 2.-.-.-
   ceramide-4 (C26) [Golgi] + 1-phosphatidyl-1D-myo-inositol (1-18:0, 2-18:1) [Golgi membrane] -> inositol-P-ceramide D (C26) [Golgi] + diglyceride (1-18:0, 2-18:1) [Golgi membrane]
   Genes: KEI1 [YDR367W] and AUR1 [YKL004W]

1487. 1-phosphatidyl-1D-myo-inositol (1-18:0, 2-18:1) transport, ER membrane-vacuolar membrane (r_3843)
   1-phosphatidyl-1D-myo-inositol (1-18:0, 2-18:1) [endoplasmic reticulum membrane] <-> 1-phosphatidyl-1D-myo-inositol (1-18:0, 2-18:1) [vacuolar membrane]

1488. 1-phosphatidyl-1D-myo-inositol (1-18:0, 2-18:1) transport, ER membrane-cell envelope (r_3875)
   1-phosphatidyl-1D-myo-inositol (1-18:0, 2-18:1) [endoplasmic reticulum membrane] <-> 1-phosphatidyl-1D-myo-inositol (1-18:0, 2-18:1) [cell envelope]

1489. 1-phosphatidyl-1D-myo-inositol (1-18:0, 2-18:1) transport, ER membrane-nucleus (r_3935)
   1-phosphatidyl-1D-myo-inositol (1-18:0, 2-18:1) [endoplasmic reticulum membrane] <-> 1-phosphatidyl-1D-myo-inositol (1-18:0, 2-18:1) [nucleus]

1490. oleoyl-CoA transport, cytoplasm-ER membrane (r_3520)
   oleoyl-CoA [cytoplasm] <-> oleoyl-CoA [endoplasmic reticulum membrane]
   MetaNetX MNXR128426

1491. H+ transport, cytoplasm-ER membrane (r_3525)
   H+ [cytoplasm] <-> H+ [endoplasmic reticulum membrane]
   MetaNetX MNXR100765

1492. H2O transport, cytoplasm-ER membrane (r_3526)
   H2O [cytoplasm] <-> H2O [endoplasmic reticulum membrane]
   Genes: AQY2 [YLL052C] or AQY1 [YPR192W]
   MetaNetX MNXR98641

1493. CO2 transport, cytoplasm-ER membrane (r_3527)
   CO2 [cytoplasm] <-> CO2 [endoplasmic reticulum membrane]
   MetaNetX MNXR96810

1494. coenzyme A transport, cytoplasm-ER membrane (r_3528)
   CoA [cytoplasm] <-> CoA [endoplasmic reticulum membrane]
   MetaNetX MNXR96815

1495. NADPH transport, cytoplasm-ER membrane (r_3529)
   NADPH [cytoplasm] <-> NADPH [endoplasmic reticulum membrane]
   MetaNetX MNXR101894

1496. O2 transport, cytoplasm-ER membrane (r_3531)
   oxygen [cytoplasm] <-> oxygen [endoplasmic reticulum membrane]
   MetaNetX MNXR102090

1497. NADH transport, cytoplasm-ER membrane (r_3532)
   NADH [cytoplasm] <-> NADH [endoplasmic reticulum membrane]
   MetaNetX MNXR101881

1498. NAD transport, cytoplasm-ER membrane (r_3533)
   NAD [cytoplasm] <-> NAD [endoplasmic reticulum membrane]
   MetaNetX MNXR101900

1499. glycerol 3-phosphate transport, cytoplasm-ER membrane (r_3534)
   glycerol 3-phosphate [cytoplasm] <-> glycerol 3-phosphate [endoplasmic reticulum membrane]
   MetaNetX MNXR100308

1500. diphosphate transport, cytoplasm-ER membrane (r_3536)
   diphosphate [cytoplasm] <-> diphosphate [endoplasmic reticulum membrane]
   MetaNetX MNXR103112

1501. phosphate transport, cytoplasm-ER membrane (r_3537)
   phosphate [cytoplasm] <-> phosphate [endoplasmic reticulum membrane]
   MetaNetX MNXR102871

1502. CTP transport, cytoplasm-ER membrane (r_3538)
   CTP [cytoplasm] <-> CTP [endoplasmic reticulum membrane]
   MetaNetX MNXR96946

1503. CMP transport, cytoplasm-ER membrane (r_3540)
   CMP [cytoplasm] <-> CMP [endoplasmic reticulum membrane]
   MetaNetX MNXR96806

1504. CDP-ethanolamine transport, cytoplasm-ER membrane (r_3541)
   CDP-ethanolamine [cytoplasm] <-> CDP-ethanolamine [endoplasmic reticulum membrane]

1505. CDP-choline transport, cytoplasm-ER membrane (r_3542)
   CDP-choline [cytoplasm] <-> CDP-choline [endoplasmic reticulum membrane]
   MetaNetX MNXR105436

1506. ATP transport, cytoplasm-ER membrane (r_3543)
   ATP [cytoplasm] <-> ATP [endoplasmic reticulum membrane]
   MetaNetX MNXR96140

1507. AMP transport, cytoplasm-ER membrane (r_3544)
   AMP [cytoplasm] <-> AMP [endoplasmic reticulum membrane]
   MetaNetX MNXR95830

1508. 1-phosphatidyl-1D-myo-inositol (1-16:0, 2-16:1) transport, cytoplasm-ER membrane (r_3562)
   1-phosphatidyl-1D-myo-inositol (1-16:0, 2-16:1) [cytoplasm] <-> 1-phosphatidyl-1D-myo-inositol (1-16:0, 2-16:1) [endoplasmic reticulum membrane]

1509. 1-phosphatidyl-1D-myo-inositol (1-16:0, 2-16:1) transport, ER membrane-Golgi membrane (r_3805)
   1-phosphatidyl-1D-myo-inositol (1-16:0, 2-16:1) [endoplasmic reticulum membrane] <-> 1-phosphatidyl-1D-myo-inositol (1-16:0, 2-16:1) [Golgi membrane]

1510. IPC synthase (PI (1-16:0, 2-16:1) ceramide-1 (C24)) (r_3428), EC 2.-.-.-
   ceramide-1 (C24) [Golgi] + 1-phosphatidyl-1D-myo-inositol (1-16:0, 2-16:1) [Golgi membrane] -> inositol-P-ceramide A (C24) [Golgi] + diglyceride (1-16:0, 2-16:1) [Golgi membrane]
   Genes: KEI1 [YDR367W] and AUR1 [YKL004W]

1511. IPC synthase (PI (1-16:0, 2-16:1) ceramide-1 (C26)) (r_3436), EC 2.-.-.-
   ceramide-1 (C26) [Golgi] + 1-phosphatidyl-1D-myo-inositol (1-16:0, 2-16:1) [Golgi membrane] -> inositol-P-ceramide A (C26) [Golgi] + diglyceride (1-16:0, 2-16:1) [Golgi membrane]
   Genes: KEI1 [YDR367W] and AUR1 [YKL004W]

1512. IPC synthase (PI (1-16:0, 2-16:1) ceramide-2 (C24)) (r_3460), EC 2.-.-.-
   ceramide-2 (C24) [Golgi] + 1-phosphatidyl-1D-myo-inositol (1-16:0, 2-16:1) [Golgi membrane] -> inositol-P-ceramide B (C24) [Golgi] + diglyceride (1-16:0, 2-16:1) [Golgi membrane]
   Genes: KEI1 [YDR367W] and AUR1 [YKL004W]

1513. IPC synthase (PI (1-16:0, 2-16:1) ceramide-2 (C26)) (r_3468), EC 2.-.-.-
   ceramide-2 (C26) [Golgi] + 1-phosphatidyl-1D-myo-inositol (1-16:0, 2-16:1) [Golgi membrane] -> inositol-P-ceramide B (C26) [Golgi] + diglyceride (1-16:0, 2-16:1) [Golgi membrane]
   Genes: KEI1 [YDR367W] and AUR1 [YKL004W]

1514. IPC synthase (PI (1-16:0, 2-16:1) ceramide-4 (C24)) (r_3492), EC 2.-.-.-
   ceramide-4 (C24) [Golgi] + 1-phosphatidyl-1D-myo-inositol (1-16:0, 2-16:1) [Golgi membrane] -> inositol-P-ceramide D (C24) [Golgi] + diglyceride (1-16:0, 2-16:1) [Golgi membrane]
   Genes: KEI1 [YDR367W] and AUR1 [YKL004W]

1515. IPC synthase (PI (1-16:0, 2-16:1) ceramide-4 (C26)) (r_3500), EC 2.-.-.-
   ceramide-4 (C26) [Golgi] + 1-phosphatidyl-1D-myo-inositol (1-16:0, 2-16:1) [Golgi membrane] -> inositol-P-ceramide D (C26) [Golgi] + diglyceride (1-16:0, 2-16:1) [Golgi membrane]
   Genes: KEI1 [YDR367W] and AUR1 [YKL004W]

1516. 1-phosphatidyl-1D-myo-inositol (1-16:0, 2-16:1) transport, ER membrane-vacuolar membrane (r_3837)
   1-phosphatidyl-1D-myo-inositol (1-16:0, 2-16:1) [endoplasmic reticulum membrane] <-> 1-phosphatidyl-1D-myo-inositol (1-16:0, 2-16:1) [vacuolar membrane]

1517. 1-phosphatidyl-1D-myo-inositol (1-16:0, 2-16:1) transport, ER membrane-cell envelope (r_3869)
   1-phosphatidyl-1D-myo-inositol (1-16:0, 2-16:1) [endoplasmic reticulum membrane] <-> 1-phosphatidyl-1D-myo-inositol (1-16:0, 2-16:1) [cell envelope]

1518. 1-phosphatidyl-1D-myo-inositol (1-16:0, 2-16:1) transport, ER membrane-nucleus (r_3929)
   1-phosphatidyl-1D-myo-inositol (1-16:0, 2-16:1) [endoplasmic reticulum membrane] <-> 1-phosphatidyl-1D-myo-inositol (1-16:0, 2-16:1) [nucleus]

1519. 1-phosphatidyl-1D-myo-inositol (1-16:1, 2-16:1) transport, cytoplasm-ER membrane (r_3563)
   1-phosphatidyl-1D-myo-inositol (1-16:1, 2-16:1) [cytoplasm] <-> 1-phosphatidyl-1D-myo-inositol (1-16:1, 2-16:1) [endoplasmic reticulum membrane]

1520. 1-phosphatidyl-1D-myo-inositol (1-16:1, 2-16:1) transport, ER membrane-Golgi membrane (r_3806)
   1-phosphatidyl-1D-myo-inositol (1-16:1, 2-16:1) [endoplasmic reticulum membrane] <-> 1-phosphatidyl-1D-myo-inositol (1-16:1, 2-16:1) [Golgi membrane]

1521. IPC synthase (PI (1-16:1, 2-16:1) ceramide-1 (C24)) (r_3429), EC 2.-.-.-
   ceramide-1 (C24) [Golgi] + 1-phosphatidyl-1D-myo-inositol (1-16:1, 2-16:1) [Golgi membrane] -> inositol-P-ceramide A (C24) [Golgi] + diglyceride (1-16:1, 2-16:1) [Golgi membrane]
   Genes: KEI1 [YDR367W] and AUR1 [YKL004W]

1522. IPC synthase (PI (1-16:1, 2-16:1) ceramide-1 (C26)) (r_3437), EC 2.-.-.-
   ceramide-1 (C26) [Golgi] + 1-phosphatidyl-1D-myo-inositol (1-16:1, 2-16:1) [Golgi membrane] -> inositol-P-ceramide A (C26) [Golgi] + diglyceride (1-16:1, 2-16:1) [Golgi membrane]
   Genes: KEI1 [YDR367W] and AUR1 [YKL004W]

1523. IPC synthase (PI (1-16:1, 2-16:1) ceramide-2 (C24)) (r_3461), EC 2.-.-.-
   ceramide-2 (C24) [Golgi] + 1-phosphatidyl-1D-myo-inositol (1-16:1, 2-16:1) [Golgi membrane] -> inositol-P-ceramide B (C24) [Golgi] + diglyceride (1-16:1, 2-16:1) [Golgi membrane]
   Genes: KEI1 [YDR367W] and AUR1 [YKL004W]

1524. IPC synthase (PI (1-16:1, 2-16:1) ceramide-2 (C26)) (r_3469), EC 2.-.-.-
   ceramide-2 (C26) [Golgi] + 1-phosphatidyl-1D-myo-inositol (1-16:1, 2-16:1) [Golgi membrane] -> inositol-P-ceramide B (C26) [Golgi] + diglyceride (1-16:1, 2-16:1) [Golgi membrane]
   Genes: KEI1 [YDR367W] and AUR1 [YKL004W]

1525. IPC synthase (PI (1-16:1, 2-16:1) ceramide-4 (C24)) (r_3493), EC 2.-.-.-
   ceramide-4 (C24) [Golgi] + 1-phosphatidyl-1D-myo-inositol (1-16:1, 2-16:1) [Golgi membrane] -> inositol-P-ceramide D (C24) [Golgi] + diglyceride (1-16:1, 2-16:1) [Golgi membrane]
   Genes: KEI1 [YDR367W] and AUR1 [YKL004W]

1526. IPC synthase (PI (1-16:1, 2-16:1) ceramide-4 (C26)) (r_3501), EC 2.-.-.-
   ceramide-4 (C26) [Golgi] + 1-phosphatidyl-1D-myo-inositol (1-16:1, 2-16:1) [Golgi membrane] -> inositol-P-ceramide D (C26) [Golgi] + diglyceride (1-16:1, 2-16:1) [Golgi membrane]
   Genes: KEI1 [YDR367W] and AUR1 [YKL004W]

1527. 1-phosphatidyl-1D-myo-inositol (1-16:1, 2-16:1) transport, ER membrane-vacuolar membrane (r_3838)
   1-phosphatidyl-1D-myo-inositol (1-16:1, 2-16:1) [endoplasmic reticulum membrane] <-> 1-phosphatidyl-1D-myo-inositol (1-16:1, 2-16:1) [vacuolar membrane]

1528. 1-phosphatidyl-1D-myo-inositol (1-16:1, 2-16:1) transport, ER membrane-cell envelope (r_3870)
   1-phosphatidyl-1D-myo-inositol (1-16:1, 2-16:1) [endoplasmic reticulum membrane] <-> 1-phosphatidyl-1D-myo-inositol (1-16:1, 2-16:1) [cell envelope]

1529. 1-phosphatidyl-1D-myo-inositol (1-16:1, 2-16:1) transport, ER membrane-nucleus (r_3930)
   1-phosphatidyl-1D-myo-inositol (1-16:1, 2-16:1) [endoplasmic reticulum membrane] <-> 1-phosphatidyl-1D-myo-inositol (1-16:1, 2-16:1) [nucleus]

1530. 1-phosphatidyl-1D-myo-inositol (1-18:1, 2-16:1) transport, cytoplasm-ER membrane (r_3565)
   1-phosphatidyl-1D-myo-inositol (1-18:1, 2-16:1) [cytoplasm] <-> 1-phosphatidyl-1D-myo-inositol (1-18:1, 2-16:1) [endoplasmic reticulum membrane]

1531. 1-phosphatidyl-1D-myo-inositol (1-18:1, 2-16:1) transport, ER membrane-Golgi membrane (r_3808)
   1-phosphatidyl-1D-myo-inositol (1-18:1, 2-16:1) [endoplasmic reticulum membrane] <-> 1-phosphatidyl-1D-myo-inositol (1-18:1, 2-16:1) [Golgi membrane]

1532. IPC synthase (PI (1-18:1, 2-16:1) ceramide-1 (C24)) (r_3431), EC 2.-.-.-
   ceramide-1 (C24) [Golgi] + 1-phosphatidyl-1D-myo-inositol (1-18:1, 2-16:1) [Golgi membrane] -> inositol-P-ceramide A (C24) [Golgi] + diglyceride (1-18:1, 2-16:1) [Golgi membrane]
   Genes: KEI1 [YDR367W] and AUR1 [YKL004W]

1533. IPC synthase (PI (1-18:1, 2-16:1) ceramide-1 (C26)) (r_3439), EC 2.-.-.-
   ceramide-1 (C26) [Golgi] + 1-phosphatidyl-1D-myo-inositol (1-18:1, 2-16:1) [Golgi membrane] -> inositol-P-ceramide A (C26) [Golgi] + diglyceride (1-18:1, 2-16:1) [Golgi membrane]
   Genes: KEI1 [YDR367W] and AUR1 [YKL004W]

1534. IPC synthase (PI (1-18:1, 2-16:1) ceramide-2 (C24)) (r_3463), EC 2.-.-.-
   ceramide-2 (C24) [Golgi] + 1-phosphatidyl-1D-myo-inositol (1-18:1, 2-16:1) [Golgi membrane] -> inositol-P-ceramide B (C24) [Golgi] + diglyceride (1-18:1, 2-16:1) [Golgi membrane]
   Genes: KEI1 [YDR367W] and AUR1 [YKL004W]

1535. IPC synthase (PI (1-18:1, 2-16:1) ceramide-2 (C26)) (r_3471), EC 2.-.-.-
   ceramide-2 (C26) [Golgi] + 1-phosphatidyl-1D-myo-inositol (1-18:1, 2-16:1) [Golgi membrane] -> inositol-P-ceramide B (C26) [Golgi] + diglyceride (1-18:1, 2-16:1) [Golgi membrane]
   Genes: KEI1 [YDR367W] and AUR1 [YKL004W]